NAD biosynthesis in Simonsiella muelleri ATCC 29453

Genome GCF_002951835.1 (Betaproteobacteria); 4 of 9 orthologous groups present.

- PncB, Nicotinate phosphoribosyltransferase (COG1488; EC 6.3.4.21): BWP33_RS09895 (WP_002641460.1, 399 aa)
- NadD, Nicotinate mononucleotide adenylyltransferase (COG1057; EC 2.7.7.18): BWP33_RS04765 (WP_002641698.1, 201 aa)
- NadE, NAD+ synthase (COG0171; EC 6.3.1.5): BWP33_RS11085 (WP_002642406.1, 272 aa)
- PncC, Nicotinamide mononucleotide deamidase (COG1546; EC 3.5.1.42): BWP33_RS07120 (WP_002642464.1, 158 aa)
Not found in this genome: NadB (COG0029), NadA (COG0379), NadC (COG0157), NadR (COG1056), NadR3 (COG3172)
